Coenzyme A biosynthesis in Mycobacterium botniense

Class: Cofactor biosynthesis. Proteins placed by automatic annotation (unreviewed entries).

Sub-pathway: CoA from (R)-pantothenate
Step 1 of 5: pantothenate kinase (EC 2.7.1.33). Genes: coaX (MBOT_15620, A0A7I9XWR0), coaA (MBOT_23010, A0A7I9XYQ4)
  (R)-pantothenate + ATP = (R)-4'-phosphopantothenate + ADP + H(+) [RHEA:16373]
Step 3 of 5: phosphopantothenoylcysteine decarboxylase (EC 4.1.1.36); phosphopantothenate--cysteine ligase (CTP) (EC 6.3.2.5). Genes: coaBC (MBOT_34990, A0A7I9Y277)
  N-[(R)-4-phosphopantothenoyl]-L-cysteine + H(+) = (R)-4'-phosphopantetheine + CO2 [RHEA:16793]
  (R)-4'-phosphopantothenate + L-cysteine + CTP = N-[(R)-4-phosphopantothenoyl]-L-cysteine + CMP + diphosphate + H(+) [RHEA:19397]
Step 4 of 5: pantetheine-phosphate adenylyltransferase (EC 2.7.7.3). Genes: coaD (MBOT_39220, A0A7I9Y3J7)
  (R)-4'-phosphopantetheine + ATP + H(+) = 3'-dephospho-CoA + diphosphate [RHEA:19801]
Step 5 of 5: dephospho-CoA kinase (EC 2.7.1.24). Genes: coaE (MBOT_30530, A0A7I9Y0V1)
  3'-dephospho-CoA + ATP = ADP + CoA + H(+) [RHEA:18245]
